Phytohormone action > jasmonic acid
Chara braunii, MapMan bin assignment (PLAZA 5.0)

Identifier: 11.7
Parent bin: Phytohormone action
Child terms with annotated genes: Phytohormone action > jasmonic acid > biosynthesis (1)

Phytohormone action > jasmonic acid > biosynthesis (1):
CBR_g38945
